L-arabinan degradation in Neonectria ditissima

Class: Glycan metabolism. Proteins placed by automatic annotation (unreviewed entries).

Other members. Genes: AK830_g12014 (A0A0P7ABK9), AK830_g9637 (A0A0P7ARL9), AK830_g8340 (A0A0P7AXP7), AK830_g2632 (A0A0P7B292), AK830_g6675 (A0A0P7BFY6), AK830_g6411 (A0A0P7BI88), AK830_g1895 (A0A0P7BLL7)
